Chloroalkane and chloroalkene degradation - Collimonas arenae
KEGG pathway care00625
Organism: Collimonas arenae (Prokaryotes > Bacteria > Betaproteobacteria > Collimonas)
Derived from the reference map by orthology, which does not show that the pathway is active here.
Class: Metabolism > Xenobiotics biodegradation and metabolism

Reactions
* Formaldehyde => Formate. Formaldehyde + NAD+ + H2O <=> Formate + NADH + H+ (R00604, EC 1.2.1.46). Catalysed by glutathione-independent formaldehyde dehydrogenase: LT85_1478.
* Chloroacetaldehyde => Chloroacetic acid. Chloroacetaldehyde + NAD+ + H2O <=> Chloroacetic acid + NADH + H+ (R05286, EC 1.2.1.3). Catalysed by aldehyde dehydrogenase (NAD+): LT85_0521, LT85_0030.
* Chloroacetic acid => Glycolate. Chloroacetic acid + H2O <=> Glycolate + Hydrochloric acid (R05287, EC 3.8.1.2, 3.8.1.3). Catalysed by 2-haloacid dehalogenase: LT85_4146, LT85_2794; haloacetate dehalogenase: LT85_2416.
* trans-3-Chloro-2-propene-1-ol => trans-3-Chloroallyl aldehyde. trans-3-Chloro-2-propene-1-ol + NAD+ <=> trans-3-Chloroallyl aldehyde + NADH + H+ (R05233, EC 1.1.1.1). Catalysed by S-(hydroxymethyl)glutathione dehydrogenase / alcohol dehydrogenase: LT85_2198.
* trans-3-Chloroallyl aldehyde => trans-3-Chloroacrylic acid. trans-3-Chloroallyl aldehyde + H2O <=> trans-3-Chloroacrylic acid + 2 H+ (R05237, EC 1.2.1.3). Catalysed by aldehyde dehydrogenase (NAD+): LT85_0521, LT85_0030.
* cis-3-Chloro-2-propene-1-ol => cis-3-Chloroallyl aldehyde. cis-3-Chloro-2-propene-1-ol + NAD+ <=> cis-3-Chloroallyl aldehyde + NADH + H+ (R05234, EC 1.1.1.1). Catalysed by S-(hydroxymethyl)glutathione dehydrogenase / alcohol dehydrogenase: LT85_2198.
* cis-3-Chloroallyl aldehyde => cis-3-Chloroacrylic acid. cis-3-Chloroallyl aldehyde + H2O <=> cis-3-Chloroacrylic acid + 2 H+ (R05238, EC 1.2.1.3). Catalysed by aldehyde dehydrogenase (NAD+): LT85_0521, LT85_0030.
